L-tryptophan degradation via kynurenine pathway in Nocardiopsis dassonvillei subsp. dassonvillei DSM 43111

Class: Amino-acid degradation. Proteins placed by automatic annotation (unreviewed entries).

Sub-pathway: L-kynurenine from L-tryptophan
Step 1 of 2: tryptophan 2,3-dioxygenase (EC 1.13.11.11). Genes: kynA (Ndas_0786, D7AZD8)
  L-tryptophan + O2 = N-formyl-L-kynurenine [RHEA:24536]
